CMP-3-deoxy-D-manno-octulosonate biosynthesis in Candidatus Paraburkholderia kirkii UZHbot1

Class: Nucleotide-sugar biosynthesis. Proteins placed by automatic annotation (unreviewed entries).

Sub-pathway: CMP-3-deoxy-D-manno-octulosonate from 3-deoxy-D-manno-octulosonate and CTP
Step 1 of 1: 3-deoxy-manno-octulosonate cytidylyltransferase (EC 2.7.7.38). Genes: kdsB (BKIR_c68_5576, G4MGP0)
  3-deoxy-alpha-D-manno-oct-2-ulosonate + CTP = CMP-3-deoxy-beta-D-manno-octulosonate + diphosphate [RHEA:23448]
